Organism: Anatilimnocola aggregata ETA A8, genome GCF_007747655.1 (Planctomycetota); 10 of 11 orthologous groups of one pathway present.

- Gdh, Glucose 1-dehydrogenase (COG1063; EC 1.1.1.47): ETAA8_RS14400 (WP_145089305.1, 358 aa), ETAA8_RS23525 (WP_238397547.1, 415 aa), ETAA8_RS26185 (WP_145095637.1, 369 aa), ETAA8_RS26455 (WP_145095776.1, 389 aa), ETAA8_RS32830 (WP_145099227.1, 162 aa), ETAA8_RS33685 (WP_145099714.1, 340 aa), ETAA8_RS34565 (WP_202921757.1, 109 aa)
- Gld, Glucose 1-dehydrogenase (COG2303; EC 1.1.5.9): ETAA8_RS15920 (WP_145090143.1, 516 aa)
- Gnl, Gluconolactonase (COG3386; EC 3.1.1.17): ETAA8_RS00745 (WP_145083438.1, 1327 aa), ETAA8_RS01620 (WP_145083934.1, 673 aa), ETAA8_RS02870 (WP_145084608.1, 340 aa), ETAA8_RS05085 (WP_145085826.1, 430 aa), ETAA8_RS09350 (WP_145087744.1, 344 aa), ETAA8_RS11980 (WP_145088245.1, 315 aa), ETAA8_RS14560 (WP_145089396.1, 2235 aa), ETAA8_RS15885 (WP_202921865.1, 312 aa), ETAA8_RS16260 (WP_145090323.1, 337 aa), ETAA8_RS16440 (WP_145090418.1, 574 aa), ETAA8_RS17660 (WP_202921050.1, 877 aa), ETAA8_RS21205 (WP_145092971.1, 714 aa), ETAA8_RS22940 (WP_145093871.1, 560 aa), ETAA8_RS27655 (WP_145096425.1, 288 aa), ETAA8_RS29060 (WP_145097208.1, 293 aa), ETAA8_RS32300 (WP_145098941.1, 867 aa)
- GntK, Gluconate kinase (COG3265; EC 2.7.1.12): ETAA8_RS18800 (WP_145091712.1, 168 aa)
- GntF, Gluconate kinase (COG1070; EC 2.7.1.12): ETAA8_RS16970 (WP_145090720.1, 500 aa), ETAA8_RS30480 (WP_145097970.1, 505 aa)
- Gad, Gluconate dehydratase (COG4948; EC 4.2.1.39): ETAA8_RS01260 (WP_145083732.1, 392 aa), ETAA8_RS03780 (WP_145085121.1, 374 aa), ETAA8_RS09745 (WP_145087832.1, 450 aa), ETAA8_RS12005 (WP_145088250.1, 372 aa), ETAA8_RS13445 (WP_145088793.1, 373 aa), ETAA8_RS13455 (WP_145088799.1, 372 aa), ETAA8_RS25670 (WP_145095385.1, 404 aa), ETAA8_RS25675 (WP_145095388.1, 397 aa), ETAA8_RS31890 (WP_145098713.1, 338 aa)
- CutA, Glyceraldehyde dehydrogenase large chain (COG1529; EC 1.2.99.8): ETAA8_RS03575 (WP_145084988.1, 753 aa), ETAA8_RS21235 (WP_145092984.1, 738 aa)
- CutB, Glyceraldehyde dehydrogenase medium chain (COG1319; EC 1.2.99.8): ETAA8_RS03585 (WP_145084997.1, 294 aa), ETAA8_RS21240 (WP_145092987.1, 329 aa)
- CutC, Glyceraldehyde dehydrogenase small chain (COG2080; EC 1.2.99.8): ETAA8_RS03580 (WP_145084995.1, 157 aa), ETAA8_RS21230 (WP_145092981.1, 201 aa)
- GckA, Glycerate 2-kinase (COG2379; EC 2.7.1.165): ETAA8_RS17220 (WP_145090859.1, 464 aa)
Not found in this genome: GarK (COG1929)

Pathway or system: Non-phosphorylated Entner-Doudoroff pathway.
